# Glutathione metabolism - Sturnira hondurensis
KEGG pathway shon00480
Organism: Sturnira hondurensis (Eukaryotes > Animals > Mammals > Chiroptera)
Derived from the reference map by orthology, which does not show that the pathway is active here.
Class: Metabolism > Metabolism of other amino acids

Glutathione biosynthesis, glutamate => glutathione (module M00118, complete in this genome):
Step 1: L-Glutamate => gamma-L-Glutamyl-L-cysteine. ATP + L-Glutamate + L-Cysteine <=> ADP + Orthophosphate + gamma-L-Glutamyl-L-cysteine (R00894, EC 6.3.2.2). Catalysed by glutamate---cysteine ligase catalytic subunit: GCLC (118992937); glutamate---cysteine ligase regulatory subunit: GCLM (118986547).
Step 2: gamma-L-Glutamyl-L-cysteine => Glutathione. ATP + gamma-L-Glutamyl-L-cysteine + Glycine <=> ADP + Orthophosphate + Glutathione (R00497, EC 6.3.2.3). Catalysed by glutathione synthase: GSS (118985401).

Further reactions:
  gamma-L-Glutamyl-L-cysteine => L-Cysteine + 5-Oxoproline. gamma-L-Glutamyl-L-cysteine <=> 5-Oxoproline + L-Cysteine (R02743, EC 4.3.2.9). Catalysed by gamma-glutamylcyclotransferase: GGCT (118983562).
  5-Oxoproline => L-Glutamate. ATP + 5-Oxoproline + 2 H2O <=> ADP + Orthophosphate + L-Glutamate (R00251, EC 3.5.2.9). Catalysed by 5-oxoprolinase (ATP-hydrolysing): OPLAH (118988809).
  NADPH + Glutathione disulfide => NADP+ + Glutathione. 2 Glutathione + NADP+ <=> Glutathione disulfide + NADPH + H+ (R00115, EC 1.8.1.7). Catalysed by glutathione reductase (NADPH): GSR (118993141).
  Glutathione => Glutathione disulfide. Hydrogen peroxide + 2 Glutathione <=> Glutathione disulfide + 2 H2O (R00274, EC 1.11.1.9). Catalysed by glutathione peroxidase: GPX2 (118976740), GPX8 (118981694), GPX7 (118984990), GPX3 (118986140), GPX1 (118989479).
  Glutathione => Cys-Gly + L-Glutamate. Glutathione + H2O <=> Cys-Gly + L-Glutamate (R00494, EC 3.4.19.13). Catalysed by gamma-glutamyltranspeptidase / glutathione hydrolase: GGT6 (118975580), GGT7 (118985399); gamma-glutamyltranspeptidase / glutathione hydrolase / leukotriene-C4 hydrolase: GGT5 (119001892), GGT1 (119001893).
  Cys-Gly => Glycine + L-Cysteine. Cys-Gly + H2O <=> L-Cysteine + Glycine (R00899, EC 3.4.11.1, 3.4.11.2). Catalysed by aminopeptidase N: ANPEP (118991964); cytosol aminopeptidase: LAP3 (118986437).
  Glutathione + L-Amino acid => (5-L-Glutamyl)-L-amino acid + Cys-Gly. Glutathione + L-Amino acid <=> Cys-Gly + (5-L-Glutamyl)-L-amino acid (R01262, EC 2.3.2.2). Catalysed by gamma-glutamyltranspeptidase / glutathione hydrolase: GGT6, GGT7; gamma-glutamyltranspeptidase / glutathione hydrolase / leukotriene-C4 hydrolase: GGT5, GGT1.
  (5-L-Glutamyl)-L-amino acid <=> 5-Oxoproline + L-Amino acid (R03749, EC 4.3.2.9). Catalysed by gamma-glutamylcyclotransferase: GGCT.
  Glutathione => Glutathione disulfide. Insulin + 2 Glutathione <=> Reduced insulin + Glutathione disulfide (R02824, EC 1.8.4.2). Catalysed by protein-disulfide reductase (glutathione): TXNDC12 (118984997).
  Glutathione => Glutathione disulfide. Lipid hydroperoxide + 2 Glutathione <=> Lipid + Glutathione disulfide + 2 H2O (R03167, EC 1.11.1.12). Catalysed by phospholipid-hydroperoxide glutathione peroxidase: GPX4 (118984402).
  RX + Glutathione => R-S-Glutathione. RX + Glutathione <=> Halide + R-S-Glutathione (R03522, EC 2.5.1.18). Catalysed by glutathione S-transferase: 118976096, MGST1 (118978364), MGST3 (118979267), GSTM3 (118981945), 118992851, 118992855, 118992865, MGST2 (118995270), GSTO2 (118999438), GSTO1 (118999439), 118999851, 119001783, 119001784, 119001785, 119001872; prostaglandin-H2 D-isomerase / glutathione transferase: HPGDS (118987041); glutathione S-transferase kappa 1: GSTK1 (118997004); glutathione S-transferase P: GSTP1 (118991827); glutathione transferase: LANCL1 (118984232).
  R-S-Glutathione => R-S-Cysteinylglycine + L-Glutamate. R-S-Glutathione + H2O <=> R-S-Cysteinylglycine + L-Glutamate (R03916, EC 2.3.2.2). Catalysed by gamma-glutamyltranspeptidase / glutathione hydrolase: GGT6, GGT7; gamma-glutamyltranspeptidase / glutathione hydrolase / leukotriene-C4 hydrolase: GGT5, GGT1.
  R-S-Cysteinylglycine => S-Substituted L-cysteine + Glycine. R-S-Cysteinylglycine + H2O <=> S-Substituted L-cysteine + Glycine (R04951, EC 3.4.11.1, 3.4.11.2). Catalysed by aminopeptidase N: ANPEP; cytosol aminopeptidase: LAP3.
  S-Substituted L-cysteine + Acetyl-CoA => S-Substituted N-acetyl-L-cysteine. Acetyl-CoA + S-Substituted L-cysteine <=> CoA + S-Substituted N-acetyl-L-cysteine (R04950, EC 2.3.1.80). Catalysed by N-acetyltransferase 8: NAT8 (118988517).
  Glutathione => Glutathione disulfide. Protein dithiol + Glutathione disulfide <=> Protein disulfide + 2 Glutathione (R03915, EC 1.8.4.2). Catalysed by protein-disulfide reductase (glutathione): TXNDC12.
  Glutathione <=> Cys-Gly + 5-Oxoproline (R11861, EC 4.3.2.7). Catalysed by glutathione-specific gamma-glutamylcyclotransferase: CHAC2 (118988374), CHAC1 (118993531).
  Glutathione => Glutathione disulfide. 2 Glutathione + ROOH <=> Glutathione disulfide + H2O + ROH (R12578, EC 1.11.1.27). Catalysed by peroxiredoxin 6: PRDX6 (118979077).
  Spermidine => Spermine. S-Adenosylmethioninamine + Spermidine <=> 5'-Methylthioadenosine + Spermine (R02869, EC 2.5.1.22). Catalysed by spermine synthase: SMS (118987192), 119003352.
  Tryparedoxin => Tryparedoxin disulfide. 2'-Deoxyribonucleoside diphosphate + Tryparedoxin disulfide + H2O <=> Ribonucleoside diphosphate + Tryparedoxin (R08363, EC 1.17.4.1). Catalysed by ribonucleoside-diphosphate reductase subunit M1: RRM1 (119002624); ribonucleoside-diphosphate reductase subunit M2: RRM2B (118988571), RRM2 (118988756), 119000916.
  Trypanothione => Trypanothione disulfide. 2'-Deoxyribonucleoside diphosphate + Trypanothione disulfide + H2O <=> Ribonucleoside diphosphate + Trypanothione (R08364, EC 1.17.4.1). Catalysed by ribonucleoside-diphosphate reductase subunit M1: RRM1; ribonucleoside-diphosphate reductase subunit M2: RRM2B, RRM2, 119000916.
  NADP+ => NADPH. Isocitrate + NADP+ <=> 2-Oxoglutarate + CO2 + NADPH + H+ (R00267, EC 1.1.1.42). Catalysed by isocitrate dehydrogenase: IDH1 (118975742), IDH2 (118991961).
  NADP+ => NADPH. 6-Phospho-D-gluconate + NADP+ <=> D-Ribulose 5-phosphate + CO2 + NADPH + H+ (R01528, EC 1.1.1.44). Catalysed by 6-phosphogluconate dehydrogenase: PGD (118986365).
  NADP+ => NADPH. beta-D-Glucose 6-phosphate + NADP+ <=> D-Glucono-1,5-lactone 6-phosphate + NADPH + H+ (R02736, EC 1.1.1.363, 1.1.1.49). Catalysed by glucose-6-phosphate 1-dehydrogenase: G6PD (118994323).
  L-Ornithine => Putrescine. L-Ornithine <=> Putrescine + CO2 (R00670, EC 4.1.1.17). Catalysed by ornithine decarboxylase: ODC1 (118988761), 118994472.
  Putrescine => Spermidine. S-Adenosylmethioninamine + Putrescine <=> 5'-Methylthioadenosine + Spermidine (R01920, EC 2.5.1.16). Catalysed by spermidine synthase: SRM (118986355).
  Cadaverine => Aminopropylcadaverine. S-Adenosylmethioninamine + Cadaverine <=> 5'-Methylthioadenosine + Aminopropylcadaverine (R08359, EC 2.5.1.16). Catalysed by spermidine synthase: SRM.

Modules complete in this genome:
  Glutathione biosynthesis, glutamate => glutathione (M00118)
